Path2Models BMID000000141690: Arachidonic acid metabolism
Organism: Photorhabdus luminescens subsp. laumondii (strain TT01)
1 reaction and 1 gene.
The model assigns no subsystems; reactions are grouped by the KEGG pathway of their KEGG reaction, so a group may be only a fragment of its pathway. Arrows are two-way because the pipeline did not curate directions.

1. (5-Glutamyl)-peptide:amino-acid 5-glutamyltransferase (MNXR59551_i), EC 2.3.2.2
   H(+) + an L-amino acid + leukotriene C4 <-> 5-L-glutamyl amino acid + leukotriene D4  (intracellular)
   Genes: plu3908
   KEGG R03867